Ubiquinone and other terpenoid-quinone biosynthesis in Ureaplasma parvum serovar 14 str ATCC 33697
Subsystem of AGORA2 Ureaplasma parvum serovar 14 str ATCC 33697, a genome-scale metabolic model of Ureaplasma parvum serovar 14 str ATCC 33697, version 2.01. It holds 5 reactions.

reaction | equation | compartment | EC | gene rule | PMID
OMPHHX3: 2-octaprenyl-6-methoxyphenol hydroxylase (anaerobic) | 2-Octaprenyl-6-methoxyphenol + 2 ATP + 3 H2O + NAD+ => 2-Octaprenyl-6-methoxy-1,4-benzoquinol + 2 ADP + 3 H+ + NADH + 2 phosphate | cytosol | 1.14.13.- | - | -
OMBZLM: 2-Octaprenyl-6-methoxy-benzoquinol methylase | 2-Octaprenyl-6-methoxy-1,4-benzoquinol + S-Adenosyl-L-methionine => 2-Octaprenyl-3-methyl-6-methoxy- 1,4-benzoquinol + S-Adenosyl-L-homocysteine + H+ | cytosol | 2.1.1.201 | - | -
OMMBLHX3: 2-Octaprenyl-3-methyl-6-methoxy-1,4-benzoquinol hydroxylase (anaerobic) | 2-Octaprenyl-3-methyl-6-methoxy- 1,4-benzoquinol + 2 ATP + 3 H2O + NAD+ => 2-Octaprenyl-3-methyl-5-hydroxy-6-methoxy-1,4-benzoquinol + 2 ADP + 3 H+ + NADH + 2 phosphate | cytosol | 1.14.13.- | - | -
DMQMT: 3-Dimethylubiquinonol 3-methyltransferase | 2-Octaprenyl-3-methyl-5-hydroxy-6-methoxy-1,4-benzoquinol + S-Adenosyl-L-methionine => S-Adenosyl-L-homocysteine + H+ + Ubiquinol-8 | cytosol | 2.1.1.64 | - | -
OPHHX3: 2-Octaprenylphenol hydroxylase (anaerobic) | 2-Octaprenylphenol + 2 ATP + 3 H2O + NAD+ => 2-Octaprenyl-6-hydroxyphenol + 2 ADP + 3 H+ + NADH + 2 phosphate | cytosol | - | - | -